Pathway: beta-Lactam resistance - Campylobacter upsaliensis
KEGG pathway cux01501
Organism: Campylobacter upsaliensis (Prokaryotes > Bacteria > Campylobacterota > Campylobacter)
Derived from the reference map by orthology, which does not show that the pathway is active here.
Class: Human Diseases > Drug resistance: antimicrobial

Interactions and regulation (reference wiring, genes placed by orthology)
- beta-Lactam antibiotics inhibits pbpA, mrdA, ftsI and the complex of cmeF/cmeB + cmeE/cmeA + cmeD/cmeC.

Genes
- cmeE (CUP3940_0605): multidrug efflux system CmeDEF, membrane fusion component CmeE [K03585]
- cmeA (CUP3940_0919): multidrug efflux system CmeABC, periplasmic fusion protein CmeA [K03585]
- cmeF (CUP3940_0604): multidrug efflux system CmeDEF, integral membrane component CmeF [K18138]
- cmeB (CUP3940_0920): multidrug efflux system CmeABC, inner membrane drug transporter CmeB [K18138]
- cmeC (CUP3940_0921): multidrug efflux system CmeABC, outer membrane lipoprotein CmeC [K18139]
- cmeD (CUP3940_0606): multidrug efflux system CmeDEF, outer membrane component CmeD [K12340]
- pbpA (CUP3940_0363): penicillin-binding protein 1A [K05366; EC 2.4.99.28, 3.4.16.4]
- mrdA (CUP3940_0831): penicillin-binding protein 2 [K05515; EC 3.4.16.4]
- ftsI (CUP3940_0753): cell division protein FtsI / penicillin-binding protein [K03587; EC 3.4.16.4]
